One subsystem of EMBL GEMs Buchnera aphidicola Schlechtendalia chinensis SC, a genome-scale metabolic model of Buchnera aphidicola Schlechtendalia chinensis SC: 11 reactions and 5 genes.
The model file names no subsystems; reactions are grouped by the subsystem or pathway that their identifiers have in BiGG, VMH, KEGG or MetaCyc, so a group may be only a fragment of its pathway.

- D Arabinose <-> D-Ribulose in the cytosol. L-fucose isomerase (EC 5.3.1.3), encoded by WP_075474269.1.
- Galactitol 1-phosphate + NAD+ <-> H+ + NADH + D-Tagatose 6-phosphate in the cytosol. Galactitol-1-phosphate dehydrogenase (EC 1.1.1.251, 1.1.1.), no gene assigned.
- ATP + D-Tagatose 6-phosphate -> ADP + H+ + D-Tagatose 1,6-biphosphate in the cytosol. Phosphofructokinase (EC 2.7.1.56), encoded by WP_075474182.1.
- D-Tagatose 1,6-biphosphate <-> Dihydroxyacetone phosphate + Glyceraldehyde 3-phosphate in the cytosol. Tagatose-bisphosphate aldolase (EC 4.1.2.40), no gene assigned.
- D-Mannitol 1-phosphate + NAD+ <-> D-Fructose 6-phosphate + H+ + NADH in the cytosol. Mannitol-1-phosphate 5-dehydrogenase (EC 1.1.1.17), encoded by WP_075474392.1.
- Alpha-D-Ribose 1-phosphate <-> Alpha-D-Ribose 5-phosphate in the cytosol. Phosphopentomutase (EC 5.4.2, 5.4.2.2, 5.4.2.7), encoded by WP_075474366.1.
- 2-Deoxy-D-ribose 1-phosphate <-> 2-Deoxy-D-ribose 5-phosphate in the cytosol. Phosphopentomutase 2 (deoxyribose) (EC 5.4.2.7), encoded by WP_075474366.1.
- 2-Deoxy-D-ribose 5-phosphate -> Acetaldehyde + Glyceraldehyde 3-phosphate in the cytosol. Deoxyribose-phosphate aldolase (EC 4.1.2.4), no gene assigned.
- ATP + CoA + Propionate (n-C3:0) -> ADP + Phosphate + Propanoyl-CoA in the cytosol. Acetate-CoA ligase (ADP-forming) (EC 6.2.1.13), no gene assigned.
- Phosphate + Propanoyl-CoA -> CoA + Propanoyl phosphate in the cytosol. Phosphate acetyltransferase (EC 2.3.1.8), encoded by WP_075474009.1.
- ADP + Propanoyl phosphate <-> ATP + Propionate (n-C3:0) in the cytosol. Propionate kinase (EC 2.7.2.15), no gene assigned.

Genes: WP_075474269.1, WP_075474392.1, WP_075474182.1, WP_075474366.1, WP_075474009.1

Subsystem: Alternate Carbon Metabolism